EMBL GEMs Rhodoferax saidenbachensis DSM 22694: Transport, Inner Membrane (part 1 of 2)
Organism: Rhodoferax saidenbachensis DSM 22694
173 reactions and 129 genes.
The model file names no subsystems; reactions are grouped by the subsystem or pathway that their identifiers have in BiGG, VMH, KEGG or MetaCyc, so a group may be only a fragment of its pathway.

1. 2-Acyl-sn-glycero-3-phosphatidate (n-C12:0) transporter via facilitated diffusion (periplasm) (2AGPA120tipp)
   2-dodecanoyl-sn-glycerol 3-phosphate [periplasm] => 2-dodecanoyl-sn-glycerol 3-phosphate [cytosol]
   Genes: WP_029707881.1

2. 2-Acyl-sn-glycero-3-phosphatidate (n-C14:0) transporter via facilitated diffusion (periplasm) (2AGPA140tipp)
   2-tetradecanoyl-sn-glycerol 3-phosphate [periplasm] => 2-tetradecanoyl-sn-glycerol 3-phosphate [cytosol]
   Genes: WP_029707881.1

3. 2-Acyl-sn-glycero-3-phosphatidate (n-C14:1) transporter via facilitated diffusion (periplasm) (2AGPA141tipp)
   2-tetradec-7-enoyl-sn-glycerol 3-phosphate [periplasm] => 2-tetradec-7-enoyl-sn-glycerol 3-phosphate [cytosol]
   Genes: WP_029707881.1

4. 2-Acyl-sn-glycero-3-phosphatidate (n-C16:0) transporter via facilitated diffusion (periplasm) (2AGPA160tipp)
   2-hexadecanoyl-sn-glycerol 3-phosphate [periplasm] => 2-hexadecanoyl-sn-glycerol 3-phosphate [cytosol]
   Genes: WP_029707881.1

5. 2-Acyl-sn-glycero-3-phosphatidate (n-C16:1) transporter via facilitated diffusion (periplasm) (2AGPA161tipp)
   2-hexadec-9-enoyl-sn-glycerol 3-phosphate [periplasm] => 2-hexadec-9-enoyl-sn-glycerol 3-phosphate [cytosol]
   Genes: WP_029707881.1

6. 2-Acyl-sn-glycero-3-phosphatidate (n-C18:0) transporter via facilitated diffusion (periplasm) (2AGPA180tipp)
   2-octadecanoyl-sn-glycerol 3-phosphate [periplasm] => 2-octadecanoyl-sn-glycerol 3-phosphate [cytosol]
   Genes: WP_029707881.1

7. 2-Acyl-sn-glycero-3-phosphatidate (n-C18:1) transporter via facilitated diffusion (periplasm) (2AGPA181tipp)
   2-octadec-11-enoyl-sn-glycerol 3-phosphate [periplasm] => 2-octadec-11-enoyl-sn-glycerol 3-phosphate [cytosol]
   Genes: WP_029707881.1

8. 2-Acyl-sn-glycero-3-phosphoethanolamine (n-C12:0) transporter via facilitated diffusion (periplasm) (2AGPE120tipp)
   2-Acyl-sn-glycero-3-phosphoethanolamine (n-C12:0) [periplasm] => 2-Acyl-sn-glycero-3-phosphoethanolamine (n-C12:0) [cytosol]
   Genes: WP_029707881.1

9. 2-Acyl-sn-glycero-3-phosphoethanolamine (n-C14:0) transporter via facilitated diffusion (periplasm) (2AGPE140tipp)
   2-Acyl-sn-glycero-3-phosphoethanolamine (n-C14:0) [periplasm] => 2-Acyl-sn-glycero-3-phosphoethanolamine (n-C14:0) [cytosol]
   Genes: WP_029707881.1

10. 2-Acyl-sn-glycero-3-phosphoethanolamine (n-C14:1) transporter via facilitated diffusion (periplasm) (2AGPE141tipp)
   2-Acyl-sn-glycero-3-phosphoethanolamine (n-C14:1) [periplasm] => 2-Acyl-sn-glycero-3-phosphoethanolamine (n-C14:1) [cytosol]
   Genes: WP_029707881.1

11. 2-Acyl-sn-glycero-3-phosphoethanolamine (n-C16:0) transporter via facilitated diffusion (periplasm) (2AGPE160tipp)
   2-Acyl-sn-glycero-3-phosphoethanolamine (n-C16:0) [periplasm] => 2-Acyl-sn-glycero-3-phosphoethanolamine (n-C16:0) [cytosol]
   Genes: WP_029707881.1

12. 2-Acyl-sn-glycero-3-phosphoethanolamine (n-C16:1) transporter via facilitated diffusion (periplasm) (2AGPE161tipp)
   2-Acyl-sn-glycero-3-phosphoethanolamine (n-C16:1) [periplasm] => 2-Acyl-sn-glycero-3-phosphoethanolamine (n-C16:1) [cytosol]
   Genes: WP_029707881.1

13. 2-Acyl-sn-glycero-3-phosphoethanolamine (n-C18:0) transporter via facilitated diffusion (periplasm) (2AGPE180tipp)
   2-Acyl-sn-glycero-3-phosphoethanolamine (n-C18:0) [periplasm] => 2-Acyl-sn-glycero-3-phosphoethanolamine (n-C18:0) [cytosol]
   Genes: WP_029707881.1

14. 2-Acyl-sn-glycero-3-phosphoethanolamine (n-C18:1) transporter via facilitated diffusion (periplasm) (2AGPE181tipp)
   2-Acyl-sn-glycero-3-phosphoethanolamine (n-C18:1) [periplasm] => 2-Acyl-sn-glycero-3-phosphoethanolamine (n-C18:1) [cytosol]
   Genes: WP_029707881.1

15. 2-Acyl-sn-glycero-3-phosphoglycerol (n-C12:0) transporter via facilitated diffusion (periplasm) (2AGPG120tipp)
   2-Acyl-sn-glycero-3-phosphoglycerol (n-C12:0) [periplasm] => 2-Acyl-sn-glycero-3-phosphoglycerol (n-C12:0) [cytosol]
   Genes: WP_029707881.1

16. 2-Acyl-sn-glycero-3-phosphoglycerol (n-C14:0) transporter via facilitated diffusion (periplasm) (2AGPG140tipp)
   2-Acyl-sn-glycero-3-phosphoglycerol (n-C14:0) [periplasm] => 2-Acyl-sn-glycero-3-phosphoglycerol (n-C14:0) [cytosol]
   Genes: WP_029707881.1

17. 2-Acyl-sn-glycero-3-phosphoglycerol (n-C14:1) transporter via facilitated diffusion (periplasm) (2AGPG141tipp)
   2-Acyl-sn-glycero-3-phosphoglycerol (n-C14:1) [periplasm] => 2-Acyl-sn-glycero-3-phosphoglycerol (n-C14:1) [cytosol]
   Genes: WP_029707881.1

18. 2-Acyl-sn-glycero-3-phosphoglycerol (n-C16:0) transporter via facilitated diffusion (periplasm) (2AGPG160tipp)
   2-Acyl-sn-glycero-3-phosphoglycerol (n-C16:0) [periplasm] => 2-Acyl-sn-glycero-3-phosphoglycerol (n-C16:0) [cytosol]
   Genes: WP_029707881.1

19. 2-Acyl-sn-glycero-3-phosphoglycerol (n-C16:1) transporter via facilitated diffusion (periplasm) (2AGPG161tipp)
   2-Acyl-sn-glycero-3-phosphoglycerol (n-C16:1) [periplasm] => 2-Acyl-sn-glycero-3-phosphoglycerol (n-C16:1) [cytosol]
   Genes: WP_029707881.1

20. 2-Acyl-sn-glycero-3-phosphoglycerol (n-C18:0) transporter via facilitated diffusion (periplasm) (2AGPG180tipp)
   2-Acyl-sn-glycero-3-phosphoglycerol (n-C18:0) [periplasm] => 2-Acyl-sn-glycero-3-phosphoglycerol (n-C18:0) [cytosol]
   Genes: WP_029707881.1

21. 2-Acyl-sn-glycero-3-phosphoglycerol (n-C18:1) transporter via facilitated diffusion (periplasm) (2AGPG181tipp)
   2-Acyl-sn-glycero-3-phosphoglycerol (n-C18:1) [periplasm] => 2-Acyl-sn-glycero-3-phosphoglycerol (n-C18:1) [cytosol]
   Genes: WP_029707881.1

22. 2DHGLCNkt tpp (2DHGLCNkt_tpp)
   H+ [periplasm] + 2-Dehydro-D-gluconate [periplasm] => H+ [cytosol] + 2-Dehydro-D-gluconate [cytosol]

23. DHCINM transport via diffusion   periplasm (34DHCINMtpp)
   3,4-Dihydroxy-trans-cinnamate [periplasm] <=> 3,4-Dihydroxy-trans-cinnamate [cytosol]

24. 3OXOADPt LPAREN pp RPAREN (3OXOADPt_pp)
   H+ [periplasm] + 3-Oxoadipate [periplasm] <=> H+ [cytosol] + 3-Oxoadipate [cytosol]
   Genes: WP_029706214.1

25. 4 hydroxyphenylacetate transport in via proton symport periplasm (4HOXPACt2pp)
   H+ [periplasm] + 4-Hydroxyphenylacetate [periplasm] => H+ [cytosol] + 4-Hydroxyphenylacetate [cytosol]
   Genes: WP_029706040.1 or WP_029707106.1

26. 5-Dehydro-D-gluconate transport via proton symport, reversible (periplasm) (5DGLCNt2rpp)
   5-Dehydro-D-gluconate [periplasm] + H+ [periplasm] <=> 5-Dehydro-D-gluconate [cytosol] + H+ [cytosol]

27. Acetaldehyde reversible transport (periplasm) (ACALDtpp)
   Acetaldehyde [periplasm] <=> Acetaldehyde [cytosol]
   Genes: none (spontaneous)

28. O-Acetyl-L-serine export via facilitated transport (ACSERtpp)
   O-Acetyl-L-serine [cytosol] => O-Acetyl-L-serine [periplasm]
   Genes: WP_029708445.1 or WP_029709305.1

29. Acetate reversible transport via proton symport (periplasm) (ACt2rpp)
   Acetate [periplasm] + H+ [periplasm] <=> Acetate [cytosol] + H+ [cytosol]
   Genes: WP_029708813.1 or WP_076069520.1

30. Na+/Acetate symport (periplasm) (ACt4pp)
   Acetate [periplasm] + Sodium [periplasm] <=> Acetate [cytosol] + Sodium [cytosol]
   Genes: WP_076069520.1

31. Adenosine transport in via proton symport (periplasm) (ADNt2pp)
   Adenosine [periplasm] + H+ [periplasm] <=> Adenosine [cytosol] + H+ [cytosol]

32. 2-oxoglutarate reversible transport via symport (periplasm) (AKGt2rpp)
   2-Oxoglutarate [periplasm] + H+ [periplasm] <=> 2-Oxoglutarate [cytosol] + H+ [cytosol]
   Genes: WP_029706214.1

33. L-alanine transport via ABC system (periplasm) (ALAabcpp)
   ATP [cytosol] + H2O [cytosol] + L-Alanine [periplasm] => ADP [cytosol] + L-Alanine [cytosol] + H+ [cytosol] + Phosphate [cytosol]
   Genes: (WP_029705401.1 and WP_029705673.1 and WP_029707157.1 and WP_029707159.1 and WP_051391726.1) or (WP_029707191.1 and WP_029707192.1 and WP_029707193.1 and WP_029707194.1 and WP_029707196.1)

34. D-alanyl-D-alanine (DalaDala) transport via ABC system (periplasm) (ALAALAabcpp)
   ATP [cytosol] + H2O [cytosol] + D-Alanyl-D-alanine [periplasm] => ADP [cytosol] + D-Alanyl-D-alanine [cytosol] + H+ [cytosol] + Phosphate [cytosol]
   Genes: (WP_029707689.1 and WP_029707691.1 and WP_029707692.1 and WP_029707693.1 and WP_051391873.1) or (WP_029707691.1 and WP_029707692.1 and WP_029707693.1 and WP_051391873.1 and WP_076069545.1)

35. L-arabinose transport via proton antiport (periplasm) (ARBt3ipp)
   L-Arabinose [cytosol] + H+ [periplasm] => H+ [cytosol] + L-Arabinose [periplasm]
   Genes: WP_029708243.1 or WP_029709354.1 or WP_051391867.1

36. Arsenite efflux via ATP hydrolysis (periplasm) (ASO3t8pp), EC 3.6.3.16
   Arsenite [cytosol] + ATP [cytosol] + H2O [cytosol] => ADP [cytosol] + H+ [cytosol] + Phosphate [cytosol] + Arsenite [periplasm]

37. Arsenate reversible transport via symport (periplasm) (ASO4rt2rpp)
   H+ [periplasm] + Arsenate [periplasm] <=> Arsenate [cytosol] + H+ [cytosol]
   Genes: WP_029706819.1

38. L-aspartate transport via ABC system (periplasm) (ASPabcpp), EC 3.6.3.21
   ATP [cytosol] + H2O [cytosol] + L-Aspartate [periplasm] => ADP [cytosol] + L-Aspartate [cytosol] + H+ [cytosol] + Phosphate [cytosol]
   Genes: (WP_029705998.1 and WP_029705999.1 and WP_029706000.1 and WP_029706001.1) or (WP_029705999.1 and WP_029706000.1 and WP_029706001.1 and WP_051391886.1) or (WP_029706002.1 and WP_029706003.1 and WP_029706005.1 and WP_029706006.1)

39. Aspartate transport via proton symport (2 H) (periplasm) (ASPt2_2pp)
   L-Aspartate [periplasm] + 2 H+ [periplasm] => L-Aspartate [cytosol] + 2 H+ [cytosol]
   Genes: WP_029708813.1

40. L-aspartate transport in via proton symport (periplasm) (ASPt2pp)
   L-Aspartate [periplasm] + H+ [periplasm] => L-Aspartate [cytosol] + H+ [cytosol]
   Genes: WP_029706668.1

41. Butanesulfonate transport via ABC system (periplasm) (BUTSO3abcpp)
   ATP [cytosol] + H2O [cytosol] + Butanesulfonate [periplasm] => ADP [cytosol] + Butanesulfonate [cytosol] + H+ [cytosol] + Phosphate [cytosol]
   Genes: WP_029706403.1 and WP_037246687.1 and WP_081708555.1

42. Butyrate transport via proton symport, reversible (periplasm) (BUTt2rpp)
   Butyrate (n-C4:0) [periplasm] + H+ [periplasm] <=> Butyrate (n-C4:0) [cytosol] + H+ [cytosol]
   Genes: WP_076069520.1

43. Butyrate transport via sodium symport (periplasm) (BUTt4pp)
   Butyrate (n-C4:0) [periplasm] + Sodium [periplasm] => Butyrate (n-C4:0) [cytosol] + Sodium [cytosol]
   Genes: WP_076069520.1

44. Benzoate transport in via proton symport (periplasm) (BZt1pp)
   H+ [periplasm] + Benzoate [periplasm] => H+ [cytosol] + Benzoate [cytosol]
   Genes: WP_029708813.1

45. L-Cysteinylglycine (Cys-Gly) transport via ABC system (periplasm) (CGLYabcpp)
   ATP [cytosol] + H2O [cytosol] + Cys-Gly [periplasm] => ADP [cytosol] + Cys-Gly [cytosol] + H+ [cytosol] + Phosphate [cytosol]
   Genes: (WP_029707689.1 and WP_029707691.1 and WP_029707692.1 and WP_029707693.1 and WP_051391873.1) or (WP_029707691.1 and WP_029707692.1 and WP_029707693.1 and WP_051391873.1 and WP_076069545.1)

46. Choline transport via ABC system (periplasm) (CHLabcpp)
   ATP [cytosol] + H2O [cytosol] + Choline [periplasm] => ADP [cytosol] + Choline [cytosol] + H+ [cytosol] + Phosphate [cytosol]
   Genes: (WP_029706385.1 and WP_029706386.1 and WP_029706388.1 and WP_037246683.1) or (WP_029706385.1 and WP_029706388.1 and WP_029706566.1 and WP_037246683.1)

47. Chitobiose transport via PEP:Pyr PTS (periplasm) (CHTBSptspp)
   Phosphoenolpyruvate [cytosol] + N,N'-diacetylchitobiose [periplasm] => Diacetylchitobiose-6-phosphate [cytosol] + Pyruvate [cytosol]
   Genes: WP_029708136.1

48. Pyruvate reversible transport via proton symport (periplasm) (PYRt2rpp)
   H+ [periplasm] + Pyruvate [periplasm] <=> H+ [cytosol] + Pyruvate [cytosol]
   Genes: WP_076069520.1

49. CO2 transporter via diffusion (periplasm) (CO2tpp)
   CO2 [periplasm] <=> CO2 [cytosol]
   Genes: none (spontaneous)

50. Conyferyl alcohol transport via diffusion   periplasm (CONFRLtpp)
   Coniferol [periplasm] <=> Coniferol [cytosol]

51. D-carnitine outward transport (H+ antiport) (CRNDt2rpp)
   D-Carnitine [periplasm] + H+ [periplasm] <=> D-Carnitine [cytosol] + H+ [cytosol]
   Genes: WP_029706214.1

52. L-carnitine outward transport (H+ antiport) (CRNt2rpp)
   L-Carnitine [periplasm] + H+ [periplasm] <=> L-Carnitine [cytosol] + H+ [cytosol]
   Genes: WP_029706214.1

53. Deoxyadenosine transport in via proton symport (periplasm) (DADNt2pp)
   Deoxyadenosine [periplasm] + H+ [periplasm] => Deoxyadenosine [cytosol] + H+ [cytosol]

54. D-arabinose transport via proton antiport (periplasm) (DARBt3ipp)
   H+ [periplasm] + D Arabinose [cytosol] => H+ [cytosol] + D Arabinose [periplasm]
   Genes: WP_029709354.1 or WP_051391867.1

55. 2-dehydro-3-deoxy-D-gluconate transport via proton symport, reversible (periplasm) (DDGLCNt2rpp)
   2-Dehydro-3-deoxy-D-gluconate [periplasm] + H+ [periplasm] <=> 2-Dehydro-3-deoxy-D-gluconate [cytosol] + H+ [cytosol]

56. D-lactate transport via proton symport (periplasm) (D_LACt2pp)
   H+ [periplasm] + D-Lactate [periplasm] <=> H+ [cytosol] + D-Lactate [cytosol]

57. Ethanesulfonate transport via ABC system (periplasm) (ETHSO3abcpp)
   ATP [cytosol] + H2O [cytosol] + Ethanesulfonate [periplasm] => ADP [cytosol] + Ethanesulfonate [cytosol] + H+ [cytosol] + Phosphate [cytosol]
   Genes: (WP_029706391.1 and WP_029706392.1 and WP_029706393.1) or (WP_029706403.1 and WP_029706408.1 and WP_037246687.1) or (WP_029706403.1 and WP_037246687.1 and WP_081708555.1)

58. Ethanol reversible transport via diffusion (periplasm) (ETOHtrpp)
   Ethanol [periplasm] <=> Ethanol [cytosol]
   Genes: none (spontaneous)

59. Formaldehyde transport via diffusion (periplasm) (FALDtpp)
   Formaldehyde [periplasm] <=> Formaldehyde [cytosol]
   Genes: none (spontaneous)

60. Enterochelin transport2 via ABC system periplasm (FEENTER2tpp)
   ATP [cytosol] + Enterochelin [cytosol] + H2O [cytosol] => ADP [cytosol] + H+ [cytosol] + Phosphate [cytosol] + Enterochelin [periplasm]
   Genes: WP_029708097.1

61. Enterochelin transport (secretion) (FEENTERtpp)
   Enterochelin [cytosol] + H+ [periplasm] => H+ [cytosol] + Enterochelin [periplasm]
   Genes: WP_029705533.1

62. Formamide transport (FOAMtrpp)
   Formamide [cytosol] <=> Formamide [periplasm]

63. Fumarate transport via proton symport (2 H) (periplasm) (FUMt2_2pp)
   Fumarate [periplasm] + 2 H+ [periplasm] => Fumarate [cytosol] + 2 H+ [cytosol]
   Genes: WP_029708813.1

64. Sn-glycerol-3-phosphocholine transport via ABC system (periplasm) (G3PCabcpp)
   ATP [cytosol] + H2O [cytosol] + Sn-Glycero-3-phosphocholine [periplasm] => ADP [cytosol] + Sn-Glycero-3-phosphocholine [cytosol] + H+ [cytosol] + Phosphate [cytosol]
   Genes: WP_029709816.1 and WP_029709817.1 and WP_029709818.1 and WP_029709819.1

65. Sn-glycerol-3-phosphoethanolamine transport via ABC system (periplasm) (G3PEabcpp)
   ATP [cytosol] + H2O [cytosol] + Sn-Glycero-3-phosphoethanolamine [periplasm] => ADP [cytosol] + Sn-Glycero-3-phosphoethanolamine [cytosol] + H+ [cytosol] + Phosphate [cytosol]
   Genes: WP_029709816.1 and WP_029709817.1 and WP_029709818.1 and WP_029709819.1

66. Sn-glycerol-3-phosphoglycerol transport via ABC system (periplasm) (G3PGabcpp)
   ATP [cytosol] + H2O [cytosol] + Glycerophosphoglycerol [periplasm] => ADP [cytosol] + Glycerophosphoglycerol [cytosol] + H+ [cytosol] + Phosphate [cytosol]
   Genes: WP_029709816.1 and WP_029709817.1 and WP_029709818.1 and WP_029709819.1

67. Sn-glycerol-3-phosphoethanolamine transport via ABC system (periplasm) (G3PIabcpp)
   ATP [cytosol] + H2O [cytosol] + Sn-Glycero-3-phospho-1-inositol [periplasm] => ADP [cytosol] + Sn-Glycero-3-phospho-1-inositol [cytosol] + H+ [cytosol] + Phosphate [cytosol]
   Genes: WP_029709816.1 and WP_029709817.1 and WP_029709818.1 and WP_029709819.1

68. Sn-glycerol-3-phosphoserine transport via ABC system (periplasm) (G3PSabcpp)
   ATP [cytosol] + H2O [cytosol] + Glycerophosphoserine [periplasm] => ADP [cytosol] + Glycerophosphoserine [cytosol] + H+ [cytosol] + Phosphate [cytosol]
   Genes: WP_029709816.1 and WP_029709817.1 and WP_029709818.1 and WP_029709819.1

69. D-galactose transport via ABC system (periplasm) (GALabcpp), EC 3.6.3.17
   ATP [cytosol] + H2O [cytosol] + D-Galactose [periplasm] => ADP [cytosol] + D-Galactose [cytosol] + H+ [cytosol] + Phosphate [cytosol]
   Genes: WP_029707956.1 and WP_029707958.1 and WP_029707959.1 and WP_051391901.1

70. L-galactonate transport via proton symport (periplasm) (GALCTNLt2pp)
   L-Galactonate [periplasm] + H+ [periplasm] => L-Galactonate [cytosol] + H+ [cytosol]
   Genes: WP_029709833.1

71. D-galactarte transport via proton symport, reversible (periplasm) (GALCTt2rpp)
   D-Galactarate [periplasm] + H+ [periplasm] <=> D-Galactarate [cytosol] + H+ [cytosol]

72. D-glucose transport via ABC system (periplasm) (GLCabcpp), EC 3.6.3.17
   ATP [cytosol] + H2O [cytosol] + D-Glucose [periplasm] => ADP [cytosol] + D-Glucose [cytosol] + H+ [cytosol] + Phosphate [cytosol]
   Genes: WP_029709805.1 and WP_029709806.1 and WP_029709808.1 and WP_029709809.1

73. D-glucarate transport via proton symport, reversible (periplasm) (GLCRt2rpp)
   D-Glucarate [periplasm] + H+ [periplasm] <=> D-Glucarate [cytosol] + H+ [cytosol]

74. L-glutamine transport via ABC system (periplasm) (GLNabcpp), EC 3.6.3.21
   ATP [cytosol] + H2O [cytosol] + L-Glutamine [periplasm] => ADP [cytosol] + L-Glutamine [cytosol] + H+ [cytosol] + Phosphate [cytosol]
   Genes: (WP_029705908.1 and WP_029706473.1) or (WP_029707191.1 and WP_029707192.1 and WP_029707193.1 and WP_029707194.1 and WP_029707196.1)

75. L-glutamate transport via ABC system (periplasm) (GLUabcpp), EC 3.6.3.21
   ATP [cytosol] + H2O [cytosol] + L-Glutamate [periplasm] => ADP [cytosol] + L-Glutamate [cytosol] + H+ [cytosol] + Phosphate [cytosol]
   Genes: (WP_029705998.1 and WP_029705999.1 and WP_029706000.1 and WP_029706001.1) or (WP_029705999.1 and WP_029706000.1 and WP_029706001.1 and WP_051391886.1) or (WP_029706002.1 and WP_029706003.1 and WP_029706005.1 and WP_029706006.1)

76. L-glutamate transport via proton symport, reversible (periplasm) (GLUt2rpp)
   L-Glutamate [periplasm] + H+ [periplasm] <=> L-Glutamate [cytosol] + H+ [cytosol]
   Genes: WP_029706668.1

77. Glycine betaine transport via ABC system (periplasm) (GLYBabcpp)
   ATP [cytosol] + H2O [cytosol] + Glycine betaine [periplasm] => ADP [cytosol] + Glycine betaine [cytosol] + H+ [cytosol] + Phosphate [cytosol]
   Genes: (WP_029706385.1 and WP_029706386.1) or (WP_029706385.1 and WP_029706386.1 and WP_029706388.1 and WP_037246683.1) or (WP_029706385.1 and WP_029706388.1 and WP_029706566.1 and WP_037246683.1)

78. Glycine betaine transport via proton symport (periplasm) (GLYBt2pp)
   Glycine betaine [periplasm] + H+ [periplasm] => Glycine betaine [cytosol] + H+ [cytosol]
   Genes: WP_029706214.1

79. Sn-Glycerol 2-phosphate transport via ABC system (periplasm) (GLYC2Pabcpp)
   ATP [cytosol] + H2O [cytosol] + Glycerol 2-phosphate [periplasm] => ADP [cytosol] + Glycerol 2-phosphate [cytosol] + H+ [cytosol] + Phosphate [cytosol]
   Genes: WP_029709816.1 and WP_029709817.1 and WP_029709818.1 and WP_029709819.1

80. Sn-Glycerol 3-phosphate transport via ABC system (periplasm) (GLYC3Pabcpp), EC 3.6.3.20
   ATP [cytosol] + H2O [cytosol] + Glycerol 3-phosphate [periplasm] => ADP [cytosol] + Glycerol 3-phosphate [cytosol] + H+ [cytosol] + Phosphate [cytosol]
   Genes: WP_029709816.1 and WP_029709817.1 and WP_029709818.1 and WP_029709819.1

81. Glycerol transport via channel (periplasm) (GLYCtpp)
   Glycerol [cytosol] <=> Glycerol [periplasm]
   Genes: none (spontaneous)

82. H2O transport via diffusion (periplasm) (H2Otpp)
   H2O [periplasm] <=> H2O [cytosol]
   Genes: WP_029705861.1 (can also be spontaneous)

83. Hexanoate transport via proton symport, reversible (periplasm) (HEXt2rpp)
   H+ [periplasm] + Hexanoate (n-C6:0) [periplasm] <=> H+ [cytosol] + Hexanoate (n-C6:0) [cytosol]

84. L-histidine transport via ABC system (periplasm) (HISabcpp), EC 3.6.3.21
   ATP [cytosol] + H2O [cytosol] + L-Histidine [periplasm] => ADP [cytosol] + H+ [cytosol] + L-Histidine [cytosol] + Phosphate [cytosol]
   Genes: (WP_029705908.1 and WP_029706473.1) or (WP_029706002.1 and WP_029706003.1 and WP_029706005.1 and WP_029706006.1) or (WP_029707191.1 and WP_029707192.1 and WP_029707193.1 and WP_029707194.1 and WP_029707196.1)

85. L-homoserineserine efflux via proton symport (HOMt2pp)
   L-Homoserine [cytosol] + H+ [periplasm] => H+ [cytosol] + L-Homoserine [periplasm]
   Genes: WP_029707846.1

86. L-isoleucine transport via ABC system (periplasm) (ILEabcpp)
   ATP [cytosol] + H2O [cytosol] + L-Isoleucine [periplasm] => ADP [cytosol] + H+ [cytosol] + L-Isoleucine [cytosol] + Phosphate [cytosol]
   Genes: (WP_029706002.1 and WP_029706003.1 and WP_029706005.1 and WP_029706006.1) or (WP_029705289.1 and WP_029707157.1 and WP_029707158.1 and WP_029707464.1 and WP_029709549.1) or (WP_029705401.1 and WP_029705673.1 and WP_029707157.1 and WP_029707159.1 and WP_051391726.1) or (WP_029705404.1 and WP_029705407.1 and WP_029705408.1 and WP_029706316.1 and WP_029707159.1) or (WP_029707157.1 and WP_029707158.1 and WP_029707159.1 and WP_029707160.1 and WP_029709549.1)

87. Indole transport via proton symport, irreversible (periplasm) (INDOLEt2pp)
   H+ [cytosol] + Indole [cytosol] => H+ [periplasm] + Indole [periplasm]
   Genes: WP_029708548.1 or (WP_029708547.1 and WP_029708548.1) or (WP_029708547.1 and WP_081708606.1)

88. Isethionate transport via ABC system (periplasm) (ISETACabcpp)
   ATP [cytosol] + H2O [cytosol] + Isethionic acid [periplasm] => ADP [cytosol] + H+ [cytosol] + Isethionic acid [cytosol] + Phosphate [cytosol]
   Genes: (WP_029706391.1 and WP_029706392.1 and WP_029706393.1) or (WP_029706403.1 and WP_029706408.1 and WP_037246687.1) or (WP_029706403.1 and WP_037246687.1 and WP_081708555.1)

89. KDO(2)-lipid IV A transport via ABC system (periplasm) (K2L4Aabcpp)
   ATP [cytosol] + H2O [cytosol] + KDO(2)-lipid IV(A) [cytosol] => ADP [cytosol] + H+ [cytosol] + Phosphate [cytosol] + KDO(2)-lipid IV(A) [periplasm]
   Genes: WP_029707515.1 or WP_081708626.1

90. Lactose transport via proton aniport (periplasm) (LCTSt3ipp)
   Lactose [cytosol] + H+ [periplasm] => H+ [cytosol] + Lactose [periplasm]
   Genes: WP_029708243.1 or WP_029709354.1 or WP_051391867.1

91. L-leucine transport via ABC system (periplasm) (LEUabcpp)
   ATP [cytosol] + H2O [cytosol] + L-Leucine [periplasm] => ADP [cytosol] + H+ [cytosol] + L-Leucine [cytosol] + Phosphate [cytosol]
   Genes: (WP_029705673.1 and WP_029706317.1 and WP_029707159.1 and WP_051391726.1) or (WP_029706002.1 and WP_029706003.1 and WP_029706005.1 and WP_029706006.1) or (WP_029705289.1 and WP_029707157.1 and WP_029707158.1 and WP_029707464.1 and WP_029709549.1) or (WP_029705401.1 and WP_029705673.1 and WP_029707157.1 and WP_029707159.1 and WP_051391726.1) or (WP_029705404.1 and WP_029705407.1 and WP_029705408.1 and WP_029706316.1 and WP_029707159.1) or (WP_029705673.1 and WP_029706317.1 and WP_029707159.1 and WP_029708884.1 and WP_029709549.1) or (WP_029705673.1 and WP_029707157.1 and WP_029707159.1 and WP_029708884.1 and WP_029709549.1) or (WP_029705673.1 and WP_029707157.1 and WP_029707159.1 and WP_029709549.1 and WP_051391726.1) or (WP_029707157.1 and WP_029707158.1 and WP_029707159.1 and WP_029707160.1 and WP_029709549.1) or (WP_029707191.1 and WP_029707192.1 and WP_029707193.1 and WP_029707194.1 and WP_029707196.1)